Phosphate and sulfur in Singulisphaera acidiphila DSM 18658
Subsystem of EMBL GEMs Singulisphaera acidiphila DSM 18658, a genome-scale metabolic model of Singulisphaera acidiphila DSM 18658. It holds 3 reactions and 1 gene.
The model file names no subsystems; reactions are grouped by the subsystem or pathway that their identifiers have in BiGG, VMH, KEGG or MetaCyc, so a group may be only a fragment of its pathway.

reaction | equation | compartment | EC | gene rule | PMID
FMN dependent monooxygenase  hexanesulfonate | O2 + Flavin mononucleotide reduced + Hexanesulfonate -> FMN + H+ + H2O + Sulfite + Hexanal | cytosol | - | - | -
Sulfite reductase  NADPH2 | 4 H+ + 3 NADPH + Sulfite -> 3 H2O + Hydrogen sulfide + 3 NADP+ | cytosol | 1.8.1.2 | WP_015248979.1 | -
FMN dependent monooxygenase  taurine | O2 + Taurine + Flavin mononucleotide reduced -> FMN + H+ + H2O + Sulfite + Aminoacetaldehyde | cytosol | - | - | -